A KEGG organism pathway
Organism: Pseudomonas thivervalensis (Prokaryotes > Bacteria > other Gammaproteobacteria > Pseudomonas)
Derived from the reference map by orthology, which does not show that the pathway is active here.
Only part of this genome's gene assignments is listed here.

Reactions:
Palmitoyl-CoA => Hexadecanoic acid. Palmitoyl-CoA + H2O <=> CoA + Hexadecanoic acid (R01274, EC 3.1.2.20). Catalysed by acyl-CoA thioesterase II: tesB (CE140_24195).

This pathway is Biosynthesis of unsaturated fatty acids - Pseudomonas thivervalensis.
KEGG pathway pthv01040
Class: Metabolism > Lipid metabolism
